A/V-type ATP synthase in Stackebrandtia nassauensis DSM 44728

Genome GCF_000024545.1 (Actinomycetota); 5 of 8 orthologous groups present.

- NtpA, Archaeal/vacuolar-type H+-ATPase catalytic subunit A/Vma1 (COG1155; EC 7.1.2.2): SNAS_RS17070 (WP_013018697.1, 575 aa)
- NtpB, Archaeal/vacuolar-type H+-ATPase subunit B/Vma2 (COG1156; EC 7.1.2.2): SNAS_RS17075 (WP_013018698.1, 466 aa)
- NtpI, Archaeal/vacuolar-type H+-ATPase subunit I/STV1 (COG1269; EC 7.1.2.2): SNAS_RS17050 (WP_013018693.1, 469 aa)
- NtpD, Archaeal/vacuolar-type H+-ATPase subunit D/Vma8 (COG1394; EC 7.1.2.2): SNAS_RS17080 (WP_013018699.1, 203 aa)
- NtpF, Archaeal/vacuolar-type H+-ATPase subunit F/Vma7 (COG1436; EC 7.1.2.2): SNAS_RS17060 (WP_013018695.1, 71 aa)
Not found in this genome: NtpE (COG1390), NtpC (COG1527), NtpH (COG2811)
